EMBL GEMs Romboutsia lituseburensis DSM 797: Glycerolipid metabolism
Organism: Romboutsia lituseburensis DSM 797
3 reactions and 5 genes.
The model file names no subsystems; reactions are grouped by the subsystem or pathway that their identifiers have in BiGG, VMH, KEGG or MetaCyc, so a group may be only a fragment of its pathway.

1. Alcohol dehydrogenase  glycerol  NADP (ALCD19y), EC 1.1.1.72
   D-Glyceraldehyde + H+ + NADPH -> Glycerol + NADP+  (cytosol)
   Genes: WP_092726526.1

2. Glycerol dehydratase (GLYCDH), EC 4.2.1.30
   Glycerol -> H2O + 3-Hydroxypropanal  (cytosol)
   Genes: WP_092724171.1 and WP_092724173.1 and WP_092724175.1

3. Dihydroxyacetone kinase (DHAK), EC 2.7.1.29
   ATP + Dihydroxyacetone -> ADP + Dihydroxyacetone phosphate + H+  (cytosol)
   Genes: WP_092727174.1

Genes: WP_092726526.1, WP_092727174.1, WP_092724171.1, WP_092724173.1, WP_092724175.1